NAD salvage pathway V (PNC V cycle)

Organism: Cannabis sativa Purple Kush
Source: Csativa_pkCyc enzyme list, placed on PMN pathways by enzyme name (computationally predicted pathway/genome database)

Steps:
1. nicotinamide + H2O => ammonium + nicotinate (EC 3.5.1.19; NICOTINAMID-RXN)
   enzyme: nicotinamidase, encoded by PK07277.1, PK21047.1, PK06651.1, PK13764.1, PK25477.1, PK20697.1, PK02150.1
   follows step 5
2. nicotinate + 5-phospho-α-D-ribose 1-diphosphate + ATP + H2O => β-nicotinate D-ribonucleotide + diphosphate + ADP + phosphate (EC 6.3.4.21; NICOTINATEPRIBOSYLTRANS-RXN)
   enzyme: nicotinate phosphoribosyltransferase, encoded by PK28083.1
3. β-nicotinate D-ribonucleotide + ATP + H+ => nicotinate adenine dinucleotide + diphosphate (EC 2.7.7.18; NICONUCADENYLYLTRAN-RXN)
   enzyme: nicotinate-mononucleotide adenylyltransferase, encoded by PK12190.1
4. ATP + nicotinate adenine dinucleotide + L-glutamine + H2O => H+ + L-glutamate + AMP + diphosphate + NAD+ (EC 6.3.5.1; NAD-SYNTH-GLN-RXN)
   enzyme: NAD+ synthetase, glutamine dependent, encoded by PK05342.1
5. a [histone]-N6-acetyl-L-lysine + NAD+ + H2O => a [histone]-L-lysine + 2''-O-acetyl-ADP-ribose + nicotinamide (EC 2.3.1.286; RXN-15025)
   no enzyme is linked to this step in the database

Genes (10): PK07277.1, PK21047.1, PK06651.1, PK13764.1, PK25477.1, PK20697.1, PK02150.1, PK28083.1, PK12190.1, PK05342.1

Identifier: PWY3O-4107
Synonyms: Preiss-Handler pathway
Pathway class: NAD Biosynthesis
Linked pathways: β-nicotinate D-ribonucleotide -> NAD de novo biosynthesis II (from tryptophan) -> nicotinate riboside salvage pathway I; nicotinamide -> nicotinamide riboside salvage pathway II; NAD+ -> NAD salvage pathway IV (from nicotinamide riboside)
Evidence in the reference record: computational
References: PMID 11884393

Summary (from the reference record of this pathway):
Nicotinamide adenine dinucleotide (NAD) is an essential cofactor for cellular redox reactions and energy metabolism. NAD also has been shown to be an important substrate in a variety of biological processes, including transcriptional regulation, DNA repair, calcium-dependent signaling pathways, calorie-restriction-mediated life-span extension and age-associated diseases [PMID 12736687, 12648681]. NAD appears to affect these processes by regulating the Sir2p family of NAD-dependent deacetylases (Sirtuins) [PMID 12648681]. 

There are a number of pathways for NAD biosynthesis. In yeast and most other organisms, the two major pathways are de novo synthesis of NAD (the de novo pathway) and regeneration of NAD from its nicotinamide degradation products (the NAD salvage pathway) [PMID 12972620, 12648681]. NAD is synthesized de novo from tryptophan via kynurenine [PMID 12972620]. In this pathway tryptophan is converted to nicotinic acid mononucleotide (NAMN) in 6 enzymatic steps (catalyzed by Bna1-2p, and Bna4-7p) and one non-enzymatic step [PMID 12972620]. At NAMN the de novo pathway converges with the NAD salvage pathway and the last two steps to NAD are shared [PMID 12972620, 12648681]. In the yeast NAD salvage pathway, the vitamin precursors nicotinamide and nicotinic acid are converted to NAMN, the point of convergence with the de novo pathway [PMID 12648681]. The steps from nicotinic acid to NAD were elucidated by Preiss and Handler and are sometimes referred to as the Preiss-Handler pathway [PMID 13416279, 13563526]. Yeast can also import extracellular nicotinic acid into the cell by the permease Tna1p and then convert it into NAD via the Preiss-Handler pathway [PMID 12648681].

There are four additional pathways for synthesizing NAD in yeast: two salvage pathways from the vitamin precursor nicotinamide riboside (NR) and two salvage pathways from nicotinic acid riboside (NaR) [PMID 15137942, 17482543, 17914902]. Three of these salvage pathways converge first with the NAD salvage pathway and then with the de novo pathway, while the fourth, the NR salvage pathway I, is independent of both of these pathways. In the NR salvage pathway I, NR is phosphorylated to nicotinamide mononucleotide by the kinase Nrk1p, and then adenylated to NAD by Nma1p or Nma2p [PMID 15137942]. Bacteria such as Haemophilus influenza that lack the enzymes of the de novo and Preiss-Handler pathway can synthesize NAD from NR and nicotinamide mononucleotide as well [PMID 15137942]. Humans also appear to have this NR salvage pathway [PMID 15137942]. Yeast have a second NR salvage pathway (NR salvage pathway II) that is independent of Nrk1p; in NR salvage pathway II NR is split into a ribosyl product and nicotinamide, which is subsequently converted to NAD via enzymes of the NAD salvage pathway and de novo pathway [PMID 17482543]. The initial steps in the two NaR salvage pathways are similar to those of the NR salvage pathways and are catalyzed by the same enzymes; Nrk1p catalyzes the first step in the NR and NaR salvage pathways I and Urh1p and Pnp1p catalyze the first steps of the NR and NaR salvage pathways II [PMID 17914902].
